One subsystem of EMBL GEMs Chlamydia gallinacea 08 1274 3, a genome-scale metabolic model of Chlamydia gallinacea 08 1274 3: 3 reactions and 2 genes.
The model file names no subsystems; reactions are grouped by the subsystem or pathway that their identifiers have in BiGG, VMH, KEGG or MetaCyc, so a group may be only a fragment of its pathway.

- 4-Phospho-L-aspartate + H+ + NADPH => L-Aspartate 4-semialdehyde + NADP+ + Phosphate in the cytosol. Aspartate semialdehyde dehydrogenase  irreversible (EC 1.2.1.11), encoded by WP_021828496.1.
- L-Aspartate + ATP + Ammonium => AMP + L-Asparagine + H+ + Diphosphate in the cytosol. Asparagine synthetase (EC 6.3.1.1), no gene assigned.
- 2-Oxoglutarate + L-Aspartate <=> L-Glutamate + Oxaloacetate in the cytosol. Aspartate transaminase (EC 2.6.1.1), encoded by WP_021828779.1.

Subsystem: Alanine and Aspartate Metabolism